RNA biosynthesis > DNA-dependent RNA polymerase (Pol) complexes > Pol I catalytic components > subunit 2
Oryza sativa ssp. indica, MapMan bin assignment (PLAZA 5.0)

Identifier: 15.1.1.2
Parent bin: RNA biosynthesis > DNA-dependent RNA polymerase (Pol) complexes > Pol I catalytic components

Genes assigned to this bin (1):
- OsR498G1018979400.01
